Urate degradation in Acetobacter oeni

Class: Purine metabolism. Proteins placed by automatic annotation (unreviewed entries).

Sub-pathway: (S)-allantoin from urate
Step 3 of 3: 2-oxo-4-hydroxy-4-carboxy-5-ureidoimidazoline decarboxylase (EC 4.1.1.97). Genes: AOE01nite_08990 (A0A511XI97)
  5-hydroxy-2-oxo-4-ureido-2,5-dihydro-1H-imidazole-5-carboxylate + H(+) = (S)-allantoin + CO2 [RHEA:26301]
